Organism: Actinopolyspora alba. Proteins placed by automatic annotation (unreviewed entries).

Other members. Genes: SAMN04487819_11267 (A0A1I2A140)

Pathway: hopanoid biosynthesis (secondary metabolite biosynthesis) in Actinopolyspora alba.
